Glycogen biosynthesis in Amanita muscaria Koide BX008

Class: Glycan biosynthesis. Proteins placed by automatic annotation (unreviewed entries).

Member: glycogen(starch) synthase (EC 2.4.1.11). Genes: M378DRAFT_84290 (A0A0C2SB49)
  [(1->4)-alpha-D-glucosyl](n) + UDP-alpha-D-glucose = [(1->4)-alpha-D-glucosyl](n+1) + UDP + H(+) [RHEA:18549]
Other members. Genes: M378DRAFT_156326 (A0A0C2XM91)
